L-proline degradation into L-glutamate in Hoyosella subflava DQS3-9A1

Class: Amino-acid degradation. Proteins placed by automatic annotation (unreviewed entries).

Sub-pathway: L-glutamate from L-proline
Step 1 of 2: proline dehydrogenase (EC 1.5.5.2). Genes: AS9A_4539 (F6ENW4)
  L-proline + a quinone = (S)-1-pyrroline-5-carboxylate + a quinol + H(+) [RHEA:23784]
Step 2 of 2: L-glutamate gamma-semialdehyde dehydrogenase (EC 1.2.1.88). Genes: rocA1 (AS9A_2786, F6EIC6)
  L-glutamate 5-semialdehyde + NAD(+) + H2O = L-glutamate + NADH + 2 H(+) [RHEA:30235]
